A KEGG organism pathway
Organism: Dipodomys merriami (Merriam's kangaroo rat) (Eukaryotes > Animals > Mammals > Rodents)
Genes are placed on KEGG's reference pathway by orthology. The organism may not use every step.
Only part of this genome's gene assignments is listed here.

Reaction sequence 1 (genes listed for only part of it):
(1) L-Tryptophan => L-Formylkynurenine. L-Tryptophan + Oxygen <=> L-Formylkynurenine (R00678, EC 1.13.11.11, 1.13.11.52). Catalysed by tryptophan 2,3-dioxygenase: Tdo2 (138820704), 138837105; indoleamine 2,3-dioxygenase: Ido2 (138823151), Ido1 (138823152).
(2) L-Formylkynurenine => L-Kynurenine. L-Formylkynurenine + H2O <=> Formate + L-Kynurenine (R01959, EC 3.5.1.9). Catalysed by arylformamidase: Afmid (138807285).
(3) L-Kynurenine => 3-Hydroxy-L-kynurenine. Reaction R01960.
(4) 3-Hydroxy-L-kynurenine => 3-Hydroxyanthranilate. 3-Hydroxy-L-kynurenine + H2O <=> 3-Hydroxyanthranilate + L-Alanine (R02668, EC 3.7.1.3). Catalysed by kynureninase: Kynu (138828059).
(5) 3-Hydroxyanthranilate => 2-Amino-3-carboxymuconate semialdehyde. 3-Hydroxyanthranilate + Oxygen <=> 2-Amino-3-carboxymuconate semialdehyde (R02665, EC 1.13.11.6). Catalysed by 3-hydroxyanthranilate 3,4-dioxygenase: Haao (138829234).
(6) 2-Amino-3-carboxymuconate semialdehyde => 2-Aminomuconate semialdehyde. 2-Amino-3-carboxymuconate semialdehyde <=> 2-Aminomuconate semialdehyde + CO2 (R04323, EC 4.1.1.45). Catalysed by aminocarboxymuconate-semialdehyde decarboxylase: Acmsd (138828231).
(7) 2-Aminomuconate semialdehyde => 2-Aminomuconate. 2-Aminomuconate semialdehyde + NAD+ + H2O <=> 2-Aminomuconate + H+ + NADH (R03889, EC 1.2.1.32). Catalysed by aminomuconate-semialdehyde dehydrogenase: Aldh8a1 (138818945).

Reaction sequence 2:
(1) L-Tryptophan => 5-Hydroxy-L-tryptophan. Tetrahydrobiopterin + L-Tryptophan + Oxygen <=> 5-Hydroxy-L-tryptophan + Dihydrobiopterin + H2O (R01814, EC 1.14.16.4). Catalysed by tryptophan 5-monooxygenase: Tph1 (138833765), Tph2 (138837788).
(2) 5-Hydroxy-L-tryptophan => Serotonin. 5-Hydroxy-L-tryptophan <=> Serotonin + CO2 (R02701, EC 4.1.1.28). Catalysed by aromatic-L-amino-acid/L-tryptophan decarboxylase: Ddc (138809451).
(3) Serotonin => N-Acetylserotonin. Acetyl-CoA + Serotonin <=> CoA + N-Acetylserotonin (R02911, EC 2.3.1.87). Catalysed by arylalkylamine N-acetyltransferase: Aanat (138807480).
(4) N-Acetylserotonin => Melatonin. S-Adenosyl-L-methionine + N-Acetylserotonin <=> S-Adenosyl-L-homocysteine + Melatonin (R03130, EC 2.1.1.4). Catalysed by acetylserotonin O-methyltransferase: Asmt (138818301).

Further reactions:
L-Tryptophan => Tryptamine. L-Tryptophan <=> Tryptamine + CO2 (R00685, EC 4.1.1.105, 4.1.1.28). Catalysed by aromatic-L-amino-acid/L-tryptophan decarboxylase: Ddc.
3-Hydroxyanthranilate => Cinnavalininate. 2 3-Hydroxyanthranilate + 4 Oxygen <=> Cinnavalininate + 2 Superoxide + 2 Hydrogen peroxide + 2 H+ (R02670, EC 1.11.1.6). Catalysed by catalase: Cat (138833993).
Indole-3-acetaldehyde => Indole-3-acetate. Indole-3-acetaldehyde + NAD+ + H2O <=> Indole-3-acetate + NADH + H+ (R02678, EC 1.2.1.3). Catalysed by aldehyde dehydrogenase (NAD+): 138816180; aldehyde dehydrogenase family 9 member A1: Aldh9a1 (138835701).
L-Tryptophan => Indolepyruvate. L-Tryptophan + H2O + Oxygen <=> Indolepyruvate + Ammonia + Hydrogen peroxide (R00677, EC 1.4.3.2). Catalysed by L-amino-acid oxidase: 138823663, 138835849.
L-Formylkynurenine => Formylanthranilate. L-Formylkynurenine + H2O <=> Formylanthranilate + L-Alanine (R03936, EC 3.7.1.3). Catalysed by kynureninase: Kynu.
Formylanthranilate => Anthranilate. Formylanthranilate + H2O <=> Formate + Anthranilate (R00988, EC 3.5.1.9). Catalysed by arylformamidase: Afmid.
L-Kynurenine => Anthranilate. L-Kynurenine + H2O <=> Anthranilate + L-Alanine (R00987, EC 3.7.1.3). Catalysed by kynureninase: Kynu.
L-Kynurenine => 4-(2-Aminophenyl)-2,4-dioxobutanoate. L-Kynurenine + 2-Oxoglutarate <=> 4-(2-Aminophenyl)-2,4-dioxobutanoate + L-Glutamate (R01956, EC 2.6.1.7). Catalysed by kynurenine---oxoglutarate transaminase / cysteine-S-conjugate beta-lyase / glutamine---phenylpyruvate transaminase: Kyat3 (138816532), Kyat1 (138822196); kynurenine/2-aminoadipate aminotransferase: Aadat (138823292).
3-Hydroxy-L-kynurenine => 4-(2-Amino-3-hydroxyphenyl)-2,4-dioxobutanoate. 3-Hydroxy-L-kynurenine + 2-Oxoglutarate <=> 4-(2-Amino-3-hydroxyphenyl)-2,4-dioxobutanoate + L-Glutamate (R04171, EC 2.6.1.7). Catalysed by kynurenine---oxoglutarate transaminase / cysteine-S-conjugate beta-lyase / glutamine---phenylpyruvate transaminase: Kyat3, Kyat1; kynurenine/2-aminoadipate aminotransferase: Aadat.
3-Hydroxykynurenamine => 4,8-Dihydroxyquinoline. 3-Hydroxykynurenamine + Oxygen <=> 4,8-Dihydroxyquinoline + Ammonia + Hydrogen peroxide (R04907, EC 1.4.3.4). Catalysed by monoamine oxidase: Maob (138840394), 138840395.
2-Oxoadipate => Glutaryl-CoA. 2-Oxoadipate + CoA + NAD+ <=> Glutaryl-CoA + CO2 + NADH + H+ (R01933, EC 1.2.1.-). Catalysed by dihydrolipoyl dehydrogenase: Dld (138809563); 2-oxoglutarate dehydrogenase E2 component (dihydrolipoamide succinyltransferase): Dlst (138832262); 2-oxoadipate dehydrogenase E1 component: Dhtkd1 (138805570).
Crotonoyl-CoA => (S)-3-Hydroxybutanoyl-CoA. (S)-3-Hydroxybutanoyl-CoA <=> Crotonoyl-CoA + H2O (R03026, EC 4.2.1.17). Catalysed by enoyl-CoA hydratase: Echs1 (138819847), 138822583; enoyl-CoA hydratase / 3-hydroxyacyl-CoA dehydrogenase / 3,2-trans-enoyl-CoA isomerase: 138832196; enoyl-CoA hydratase / long-chain 3-hydroxyacyl-CoA dehydrogenase: Hadha (138829105).
(S)-3-Hydroxybutanoyl-CoA => Acetoacetyl-CoA. (S)-3-Hydroxybutanoyl-CoA + NAD+ <=> Acetoacetyl-CoA + NADH + H+ (R01975, EC 1.1.1.35). Catalysed by 3-hydroxyacyl-CoA dehydrogenase: Hadh (138826976); enoyl-CoA hydratase / 3-hydroxyacyl-CoA dehydrogenase / 3,2-trans-enoyl-CoA isomerase: 138832196.
5-Hydroxy-L-tryptophan => 5-Hydroxy-N-formylkynurenine. 5-Hydroxy-L-tryptophan + Oxygen <=> 5-Hydroxy-N-formylkynurenine (R02702, EC 1.13.11.52). Catalysed by indoleamine 2,3-dioxygenase: Ido2, Ido1.
5-Hydroxy-N-formylkynurenine => 5-Hydroxykynurenine. 5-Hydroxy-N-formylkynurenine + H2O <=> 5-Hydroxykynurenine + Formate (R04911, EC 3.5.1.9). Catalysed by arylformamidase: Afmid.
5-Hydroxykynurenine => 5-Hydroxykynurenamine. 5-Hydroxykynurenamine + CO2 <=> 5-Hydroxykynurenine (R04909, EC 4.1.1.28). Catalysed by aromatic-L-amino-acid/L-tryptophan decarboxylase: Ddc.
5-Hydroxykynurenamine => 4,6-Dihydroxyquinoline. 5-Hydroxykynurenamine + H2O + Oxygen <=> 4,6-Dihydroxyquinoline + Ammonia + Hydrogen peroxide + H2O (R04908, EC 1.4.3.4). Catalysed by monoamine oxidase: Maob, 138840395.
Serotonin => 5-Hydroxyindoleacetaldehyde. Serotonin + H2O + Oxygen <=> 5-Hydroxyindoleacetaldehyde + Ammonia + Hydrogen peroxide (R02908, EC 1.4.3.4). Catalysed by monoamine oxidase: Maob, 138840395.
5-Hydroxyindoleacetaldehyde => 5-Hydroxyindoleacetate. 5-Hydroxyindoleacetaldehyde + NAD+ + H2O <=> 5-Hydroxyindoleacetate + H+ + NADH (R04903, EC 1.2.1.3). Catalysed by aldehyde dehydrogenase (NAD+): 138816180; aldehyde dehydrogenase family 9 member A1: Aldh9a1.
5-Hydroxyindoleacetate => 5-Methoxyindoleacetate. S-Adenosyl-L-methionine + 5-Hydroxyindoleacetate <=> S-Adenosyl-L-homocysteine + 5-Methoxyindoleacetate (R04905, EC 2.1.1.4). Catalysed by acetylserotonin O-methyltransferase: Asmt.
5-Hydroxyindoleacetaldehyde => 5-Hydroxyindoleacetate. 5-Hydroxyindoleacetaldehyde + Oxygen + H2O <=> 5-Hydroxyindoleacetate + Hydrogen peroxide (R04904, EC 1.2.3.1). Catalysed by aldehyde oxidase: 138809252.
Serotonin => Formyl-5-hydroxykynurenamine. Serotonin + Oxygen <=> Formyl-5-hydroxykynurenamine (R02909, EC 1.13.11.52). Catalysed by indoleamine 2,3-dioxygenase: Ido2, Ido1.
Melatonin => Formyl-N-acetyl-5-methoxykynurenamine. Melatonin + Oxygen <=> Formyl-N-acetyl-5-methoxykynurenamine (R03628, EC 1.13.11.52). Catalysed by indoleamine 2,3-dioxygenase: Ido2, Ido1.
Melatonin => 6-Hydroxymelatonin. Melatonin + [Reduced NADPH---hemoprotein reductase] + Oxygen <=> 6-Hydroxymelatonin + [Oxidized NADPH---hemoprotein reductase] + H2O (R03629, EC 1.14.14.1). Catalysed by cytochrome P450 family 1 subfamily A1: 138841911; cytochrome P450 family 1 subfamily B1: Cyp1b1 (138829207).
Tryptamine => Indole-3-acetaldehyde. Tryptamine + H2O + Oxygen <=> Indole-3-acetaldehyde + Ammonia + Hydrogen peroxide (R02173, EC 1.4.3.22, 1.4.3.4). Catalysed by monoamine oxidase: Maob, 138840395; diamine oxidase: Aoc1 (138809929).

The pathway described above: Tryptophan metabolism - Dipodomys merriami (Merriam's kangaroo rat)
KEGG pathway dmer00380
Class: Metabolism > Amino acid metabolism

Modules complete in this genome:
Melatonin biosynthesis, animals, tryptophan => serotonin => melatonin (M00037)
Tryptophan metabolism, tryptophan => kynurenine => 2-aminomuconate (M00038)
NAD biosynthesis, tryptophan => quinolinate => NAD (M00912)
